EMBL GEMs Buchnera aphidicola BCifornacula: Transport, extracellular
Organism: Buchnera aphidicola BCifornacula
21 reactions.
The model file names no subsystems; reactions are grouped by the subsystem or pathway that their identifiers have in BiGG, VMH, KEGG or MetaCyc, so a group may be only a fragment of its pathway.

1. Acetaldehyde reversible transport
   Acetaldehyde [extracellular space] <=> Acetaldehyde [cytosol]
   Genes: none (spontaneous)

2. 2 oxoglutarate reversible transport via symport
   2-Oxoglutarate [extracellular space] + H+ [extracellular space] <=> 2-Oxoglutarate [cytosol] + H+ [cytosol]

3. ARGtiDF
   L-Arginine [extracellular space] <=> L-Arginine [cytosol]

4. Aspartate transport via proton symport (2 H)
   L-Aspartate [extracellular space] + 2 H+ [extracellular space] => L-Aspartate [cytosol] + 2 H+ [cytosol]

5. Benzoate transport (diffusion)
   Benzoate [extracellular space] <=> Benzoate [cytosol]
   Genes: none (spontaneous)

6. Citrate transport via succinate antiport
   Succinate [cytosol] + Citrate [extracellular space] => Citrate [cytosol] + Succinate [extracellular space]

7. CO2 transporter via diffusion
   CO2 [extracellular space] <=> CO2 [cytosol]
   Genes: none (spontaneous)

8. M-diaminopimelic acid ABC transport
   ATP [cytosol] + H2O [cytosol] + Meso-2,6-Diaminoheptanedioate [extracellular space] => Meso-2,6-Diaminoheptanedioate [cytosol] + ADP [cytosol] + H+ [cytosol] + Phosphate [cytosol]

9. Glutathione transport
   Reduced glutathione [extracellular space] => Reduced glutathione [cytosol]

10. H2O transport via diffusion
   H2O [extracellular space] <=> H2O [cytosol]
   Genes: none (spontaneous)

11. H2St
   Hydrogen sulfide [extracellular space] <=> Hydrogen sulfide [cytosol]
   Genes: none (spontaneous)

12. Hypoxanthine transport
   Hypoxanthine [extracellular space] <=> Hypoxanthine [cytosol]

13. L methionine reversible transport via proton symport
   H+ [extracellular space] + L-Methionine [extracellular space] <=> H+ [cytosol] + L-Methionine [cytosol]

14. Ammonia reversible transport
   Ammonium [extracellular space] <=> Ammonium [cytosol]
   Genes: none (spontaneous)

15. Nmntp
   H+ [extracellular space] + NMN [extracellular space] => H+ [cytosol] + NMN [cytosol]

16. O2 transport  diffusion
   O2 [extracellular space] <=> O2 [cytosol]
   Genes: none (spontaneous)

17. Pantothenate reversible transport via proton symport
   H+ [extracellular space] + (R)-Pantothenate [extracellular space] <=> H+ [cytosol] + (R)-Pantothenate [cytosol]

18. L proline reversible transport via proton symport
   H+ [extracellular space] + L-Proline [extracellular space] <=> H+ [cytosol] + L-Proline [cytosol]

19. Thiamine transport in via proton symport
   H+ [extracellular space] + Thiamin [extracellular space] => H+ [cytosol] + Thiamin [cytosol]

20. Urea transport via facilitate diffusion
   Urea [extracellular space] <=> Urea [cytosol]

21. Xanthosine transport in via proton symport
   H+ [extracellular space] + Xanthosine [extracellular space] <=> H+ [cytosol] + Xanthosine [cytosol]